Pentose and glucuronate interconversion in Streptacidiphilus jiangxiensis

Class: Carbohydrate metabolism. Proteins placed by automatic annotation (unreviewed entries).

Member: glucuronate isomerase (EC 5.3.1.12). Genes: SAMN05414137_109166 (A0A1H7QRU9)
  D-glucuronate = D-fructuronate [RHEA:13049]
